A KEGG organism pathway
Organism: Candidatus Peribacter riflensis (Prokaryotes > Bacteria > Bacteria incertae sedis > Peribacter)
The steps and any description are KEGG's general ones. This genome's genes are matched to them by orthology.
Only part of this genome's gene assignments is listed here.

[Reactions]
- 3-Phospho-D-glyceroyl phosphate => D-Glyceraldehyde 3-phosphate. D-Glyceraldehyde 3-phosphate + Orthophosphate + NAD+ <=> 3-Phospho-D-glyceroyl phosphate + NADH + H+ (R01061, EC 1.2.1.12). Catalysed by glyceraldehyde 3-phosphate dehydrogenase (phosphorylating): PeribacterA2_0426.
- D-Glyceraldehyde 3-phosphate <=> Glycerone phosphate (R01015, EC 5.3.1.1). Catalysed by triosephosphate isomerase (TIM): PeribacterA2_0043.
- D-Glyceraldehyde 3-phosphate + Glycerone phosphate => D-Fructose 1,6-bisphosphate. D-Fructose 1,6-bisphosphate <=> Glycerone phosphate + D-Glyceraldehyde 3-phosphate (R01068, EC 4.1.2.13). Catalysed by fructose-bisphosphate aldolase, class I: PeribacterA2_1121.
- D-Fructose 1,6-bisphosphate => D-Fructose 6-phosphate. D-Fructose 1,6-bisphosphate + H2O <=> D-Fructose 6-phosphate + Orthophosphate (R00762, EC 3.1.3.11). Catalysed by fructose-1,6-bisphosphatase I: PeribacterA2_0425.
- D-Fructose 6-phosphate + D-Glyceraldehyde 3-phosphate <=> D-Erythrose 4-phosphate + D-Xylulose 5-phosphate (R01067, EC 2.2.1.1). Catalysed by transketolase: PeribacterA2_0528.
- D-Erythrose 4-phosphate + Glycerone phosphate => Sedoheptulose 1,7-bisphosphate. Sedoheptulose 1,7-bisphosphate <=> Glycerone phosphate + D-Erythrose 4-phosphate (R01829, EC 4.1.2.13). Catalysed by fructose-bisphosphate aldolase, class I: PeribacterA2_1121.
- Sedoheptulose 7-phosphate + D-Glyceraldehyde 3-phosphate <=> D-Ribose 5-phosphate + D-Xylulose 5-phosphate (R01641, EC 2.2.1.1). Catalysed by transketolase: PeribacterA2_0528.
- Phosphoenolpyruvate => Oxaloacetate. Orthophosphate + Oxaloacetate <=> H2O + Phosphoenolpyruvate + CO2 (R00345, EC 4.1.1.31). Catalysed by phosphoenolpyruvate carboxylase: PeribacterA2_0124.

The pathway described above: Carbon fixation in photosynthetic organisms - Candidatus Peribacter riflensis
KEGG pathway prf00710
Class: Metabolism > Energy metabolism
